Organism: Nicotiana attenuata

Inferred computationally, by protein orthology, from the curated rice pathway; names of forms and residue numbers follow that pathway's proteins.

Steps (the source gives no order; links and order are inferred where one step's product is used by another):

Step 1. HOX12/OsGT1 transcription in seedling
Outputs: Homologues of HOX12/ OsGT1
Location: nucleoplasm
Where:
  Homologues of HOX12/ OsGT1 = any of HOX12/ OsGT1 (ATHB-40_1), HOX12/ OsGT1 (ATHB-40_2), HOX12/ OsGT1 (ATHB-40_0)
Next: step 2

Step 2. Expression of EUI1
Outputs: Homologues of CYP714D1/EUI1
Location: endoplasmic reticulum membrane
Positive regulators: Homologues of HOX12/ OsGT1 [nucleoplasm]
Where:
  Homologues of CYP714D1/EUI1 = any of CYP714D1/EUI1 (A4A49_38757), CYP714D1/EUI1 (LOC109240159)
Next: step 3

Step 3. deactivation (epoxydation) of GA4 by EUI1
Inputs: GA4 [cytosol]
Outputs: 16alpha,17-epoxy GA4
Catalysed by: Homologues of CYP714D1/EUI1 [endoplasmic reticulum membrane], monooxygenase activity
Where:
  GA4 = gibberellin A4

Step 4. Transcription of DWARF 14 (D14)
Outputs: D14
Location: nucleoplasm

Step 5. Expression of DWARF3
Outputs: Homologues of DWARF3 (D3)
Location: nucleoplasm
Where:
  Homologues of DWARF3 (D3) = any of MAX2_1, MAX2_0
Leads on, in another pathway, to: DWARF3 (D3) [nucleoplasm]->D53/D3 complex [nucleoplasm]

Step 6. Positive regulation of ABA biosynthesis enzyme NCED1
Outputs: NCED1 (CCD4)
Location: plastid

Genes (9): A4A49_38757, ATHB-40_0, ATHB-40_1, ATHB-40_2, CCD4, D14, LOC109240159, MAX2_0, MAX2_1

Name of the pathway: Strigolactone-mediated axillary bud dormancy and suppression of tillering
Plant Reactome R-NAT-9924511; GO: gravitropism (GO:0009630)

Part of: Shoot gravitropism: development, growth, and architecture of shoot in response to gravity